D-ribose degradation in Gloeocapsopsis dulcis AAB1 = 1H9

Class: Carbohydrate metabolism. Proteins placed by automatic annotation (unreviewed entries).

Sub-pathway: D-ribose 5-phosphate from beta-D-ribopyranose
Step 2 of 2: ribokinase (EC 2.7.1.15). Genes: rbsK (BWI75_02075, A0A6N8FTA0)
  D-ribose + ATP = D-ribose 5-phosphate + ADP + H(+) [RHEA:13697]
